Lanosterol biosynthesis in Gossypium darwinii

Class: Terpene metabolism. Proteins placed by automatic annotation (unreviewed entries).

Sub-pathway: lanosterol from farnesyl diphosphate
Step 1 of 3: squalene synthase (EC 2.5.1.21). Genes: ES288_D01G004200v1 (A0A5D2DIA1), ES288_D02G270300v1 (A0A5D2DJ18), ES288_A01G005300v1 (A0A5D2HGX9)
  2 (2E,6E)-farnesyl diphosphate + NADPH + H(+) = squalene + 2 diphosphate + NADP(+) [RHEA:32295]
  2 (2E,6E)-farnesyl diphosphate + NADH + H(+) = squalene + 2 diphosphate + NAD(+) [RHEA:32299]
Step 1 of 3: squalene synthase (EC 2.5.1.21). Genes: ES288_A03G239800v1 (A0A5D2H9W7)
  2 (2E,6E)-farnesyl diphosphate + NADH + H(+) = squalene + 2 diphosphate + NAD(+) [RHEA:32299]
  2 (2E,6E)-farnesyl diphosphate + NADPH + H(+) = squalene + 2 diphosphate + NADP(+) [RHEA:32295]
Step 2 of 3: squalene monooxygenase (EC 1.14.14.17). Genes: ES288_D11G236800v1 (A0A5D2AQD4), ES288_D06G030000v1 (A0A5D2C416), ES288_D05G235500v1 (A0A5D2CIZ3), ES288_D04G210000v1 (A0A5D2CZ31), ES288_D04G210300v1 (A0A5D2CZY1), ES288_D03G035400v1 (A0A5D2D1B2), ES288_D04G210100v1 (A0A5D2D2E1), ES288_D04G210400v1 (A0A5D2D2Q2), ES288_D04G210200v1 (A0A5D2D3A0), ES288_D04G210500v1 (A0A5D2D3B3), ES288_D02G286500v1 (A0A5D2DJV4), ES288_D01G145900v1 (A0A5D2DPW0), ES288_D01G220700v1 (A0A5D2DSL4), ES288_A11G242100v1 (A0A5D2EPR6), ES288_A06G030200v1 (A0A5D2G4G1), ES288_A05G226600v1 (A0A5D2GIS1), ES288_A04G173600v1 (A0A5D2GXQ7), ES288_A04G173400v1 (A0A5D2GXS7), ES288_A04G173300v1 (A0A5D2GYJ5), ES288_A04G173200v1 (A0A5D2GYP6), ES288_A04G173100v1 (A0A5D2GZD3), ES288_A04G173000v1 (A0A5D2H0H0), ES288_A03G256400v1 (A0A5D2H7W4), ES288_A02G179800v1 (A0A5D2HF60), ES288_A01G137600v1 (A0A5D2HLP1)
  squalene + reduced [NADPH--hemoprotein reductase] + O2 = (S)-2,3-epoxysqualene + oxidized [NADPH--hemoprotein reductase] + H2O + H(+) [RHEA:25282]

Not placed at a step:
Other members. Genes: ES288_A04G173500v1 (A0A5D2GYB3)
